L-histidine degradation into L-glutamate in Pacificispira spongiicola

Class: Amino-acid degradation. Proteins placed by automatic annotation (unreviewed entries).

Sub-pathway: N-formimidoyl-L-glutamate from L-histidine
Step 1 of 3: histidine ammonia-lyase (EC 4.3.1.3). Genes: hutH (HH303_01705, A0A7Y0DX11)
  L-histidine = trans-urocanate + NH4(+) [RHEA:21232]
Step 2 of 3: urocanate hydratase (EC 4.2.1.49). Genes: hutU (HH303_01700, A0A7Y0DXB5)
  4-imidazolone-5-propanoate = trans-urocanate + H2O [RHEA:13101]
Step 3 of 3: imidazolonepropionase (EC 3.5.2.7). Genes: hutI (HH303_01710, A0A7Y0HD23)
  4-imidazolone-5-propanoate + H2O = N-formimidoyl-L-glutamate [RHEA:23660]
